alpha-Linolenic acid metabolism - Guillardia theta
KEGG pathway gtt00592
Organism: Guillardia theta (Eukaryotes > Protists > other Eukaryota > Cryptomonads)
Genes are placed on KEGG's reference pathway by orthology. The organism may not use every step.
Class: Metabolism > Lipid metabolism

Reactions
OPC8-CoA => trans-2-Enoyl-OPC8-CoA. OPC8-CoA + FAD <=> trans-2-Enoyl-OPC8-CoA + FADH2 (R07888, EC 1.3.3.6). Catalysed by acyl-CoA oxidase: GUITHDRAFT_147553.
OPC6-CoA => trans-2-Enoyl-OPC6-CoA. OPC6-CoA + FAD <=> trans-2-Enoyl-OPC6-CoA + FADH2 (R07892, EC 1.3.3.6). Catalysed by acyl-CoA oxidase: GUITHDRAFT_147553.
OPC4-CoA => trans-2-Enoyl-OPC4-CoA. OPC4-CoA + FAD <=> trans-2-Enoyl-OPC4-CoA + FADH2 (R07896, EC 1.3.3.6). Catalysed by acyl-CoA oxidase: GUITHDRAFT_147553.
Phosphatidylcholine => (9Z,12Z,15Z)-Octadecatrienoic acid. Phosphatidylcholine + H2O <=> 1-Acyl-sn-glycero-3-phosphocholine + (9Z,12Z,15Z)-Octadecatrienoic acid (R07859, EC 3.1.1.4). Catalysed by secretory phospholipase A2: GUITHDRAFT_140707; TAG lipase / steryl ester hydrolase / phospholipase A2 / LPA acyltransferase: GUITHDRAFT_111876, GUITHDRAFT_50638, GUITHDRAFT_54491; cytosolic phospholipase A2: GUITHDRAFT_132677.
Phosphatidylcholine => (9Z,12Z,15Z)-Octadecatrienoic acid. Phosphatidylcholine + H2O <=> 2-Acyl-sn-glycero-3-phosphocholine + (9Z,12Z,15Z)-Octadecatrienoic acid (R07860, EC 3.1.1.32). Catalysed by phospholipase A1: GUITHDRAFT_120982.
